Glycolysis in Woronichinia naegeliana WA131

Genome GCA_025370055.1 (Cyanobacteriota); 11 of 18 orthologous groups present.

- Glk, Glucokinase (COG0837; EC 2.7.1.2): KA717_14690 (UXE63714.1, 399 aa), KA717_14700 (UXE63716.1, 242 aa), KA717_34590 (UXE60590.1, 394 aa), KA717_34595 (UXE60591.1, 320 aa)
- Pgi, Glucose-6-phosphate isomerase (COG0166; EC 5.3.1.9): KA717_03335 (UXE61963.1, 531 aa)
- PfkA, 6-phosphofructokinase, ATP- or PPi-dependent (COG0205; EC 2.7.1.11;EC 2.7.1.90): KA717_36700 (UXE60917.1, 361 aa)
- RbsK, 6-phosphofructokinase, ribokinase family (COG0524; EC 2.7.1.11): KA717_02690 (UXE61859.1, 293 aa), KA717_20765 (UXE64738.1, 330 aa)
- Fba, Fructose bisphosphate aldolase, class II (COG0191; EC 4.1.2.13): KA717_34560 (UXE60585.1, 359 aa)
- TpiA, Triosephosphate isomerase (COG0149; EC 5.3.1.1): KA717_24430 (UXE59083.1, 241 aa)
- GapA, Glyceraldehyde-3-phosphate dehydrogenase (COG0057; EC 1.2.1.12): KA717_08565 (UXE62751.1, 339 aa), KA717_36085 (UXE60831.1, 337 aa)
- Pgk, 3-phosphoglycerate kinase (COG0126; EC 2.7.2.3): KA717_30180 (UXE64817.1, 406 aa)
- GpmI, Phosphoglycerate mutase, BPG-independent (COG0696; EC 5.4.2.12): KA717_20405 (UXE58439.1, 532 aa)
- Eno, Enolase (COG0148; EC 4.2.1.11): KA717_19350 (UXE64435.1, 432 aa), KA717_19365 (UXE64438.1, 36 aa)
- PykF, Pyruvate kinase (COG0469; EC 2.7.1.40): KA717_14850 (UXE63737.1, 597 aa), KA717_38620 (UXE61227.1, 482 aa)
Not found in this genome: Hxk (COG5026), OxdD (COG2140), Pfk2 (COG4809), Fba1 (COG3588), FbaB (COG1830), GpmA (COG0588), ApgM (COG3635)
